Propanoate degradation in Reyranella soli

Class: Organic acid metabolism. Proteins placed by automatic annotation (unreviewed entries).

Member: methylisocitrate lyase (EC 4.1.3.30). Genes: prpB (RSO01_06590, A0A512N3H3)
  (2S,3R)-3-hydroxybutane-1,2,3-tricarboxylate = pyruvate + succinate [RHEA:16809]
